A KEGG organism pathway
Organism: Daucus carota (carrot) (Eukaryotes > Plants > Eudicots > Parsley family)
The steps and any description are KEGG's general ones. This genome's genes are matched to them by orthology.

[Reactions]
Succinate + Quinone => Fumarate + Hydroquinone. Quinone + Succinate <=> Hydroquinone + Fumarate (R02164, EC 1.3.5.1). Catalysed by succinate dehydrogenase (ubiquinone) flavoprotein subunit: 108223604, 108228123; succinate dehydrogenase (ubiquinone) iron-sulfur subunit: 108212602, 108213765, 108224240.
Ubiquinone + NADH + H+ => Ubiquinol + NAD+. Ubiquinone + NADH + H+ + 4 H+ <=> Ubiquinol + NAD+ + 4 H+ (R11945, EC 7.1.1.2). Catalysed by NADH-ubiquinone oxidoreductase chain 1: nad1 (88614217); NADH-ubiquinone oxidoreductase chain 2: nad2 (88614165); NADH-ubiquinone oxidoreductase chain 3: 135150740, nad3 (88614170); NADH-ubiquinone oxidoreductase chain 4: 135150748, nad4 (88614167); NADH-ubiquinone oxidoreductase chain 4L: nad4L (88614207); NADH-ubiquinone oxidoreductase chain 5: 135150747, nad5 (88614172); NADH-ubiquinone oxidoreductase chain 6: 135151253, 135151263, nad6 (88614213); NADH dehydrogenase (ubiquinone) Fe-S protein 1: 108218537; NADH dehydrogenase (ubiquinone) Fe-S protein 2: 135150751, nad7 (88614196); NADH dehydrogenase (ubiquinone) Fe-S protein 3: 135150736, nad9 (88614175); NADH dehydrogenase (ubiquinone) Fe-S protein 7: 108196316; NADH dehydrogenase (ubiquinone) Fe-S protein 8: 108227839; NADH dehydrogenase (ubiquinone) flavoprotein 1: 108202753, 108206655; NADH dehydrogenase (ubiquinone) flavoprotein 2: 108219732; NAD(P)H-quinone oxidoreductase subunit 1: ndhA (88614330); NAD(P)H-quinone oxidoreductase subunit 2: 135150714, ndhB (88614309), ndhB (88614344); NAD(P)H-quinone oxidoreductase subunit 3: ndhC (88614263); NAD(P)H-quinone oxidoreductase subunit 4: 135150697, ndhD (88614325); NAD(P)H-quinone oxidoreductase subunit 4L: ndhE (88614327); NAD(P)H-quinone oxidoreductase subunit 5: 135150676, ndhF (88614321); NAD(P)H-quinone oxidoreductase subunit 6: ndhG (88614328); NAD(P)H-quinone oxidoreductase subunit H: 135150692, ndhH (88614331); NAD(P)H-quinone oxidoreductase subunit I: ndhI (88614329); NAD(P)H-quinone oxidoreductase subunit J: 135150709, ndhJ (88614261); NAD(P)H-quinone oxidoreductase subunit K: ndhK (88614262).
Ubiquinone + Succinate <=> Ubiquinol + Fumarate (R13223, EC 1.3.5.1). Catalysed by succinate dehydrogenase (ubiquinone) flavoprotein subunit: 108223604, 108228123; succinate dehydrogenase (ubiquinone) iron-sulfur subunit: 108212602, 108213765, 108224240.

[Other genes on the map]
108193749: NADH dehydrogenase [ubiquinone] iron-sulfur protein 4, mitochondrial [K03937]
108216725: NADH dehydrogenase [ubiquinone] iron-sulfur protein 4, mitochondrial [K03937]
108197622: NADH dehydrogenase [ubiquinone] iron-sulfur protein 5-B [K03938]
108211030: NADH dehydrogenase [ubiquinone] iron-sulfur protein 6, mitochondrial isoform X1 [K03939]
108193388: NADH dehydrogenase [ubiquinone] 1 alpha subcomplex subunit 1 [K03945]
108206044: NADH dehydrogenase [ubiquinone] 1 alpha subcomplex subunit 2 [K03946]
108210843: probable NADH dehydrogenase [ubiquinone] 1 alpha subcomplex subunit 5, mitochondrial [K03949]
108224321: probable NADH dehydrogenase [ubiquinone] 1 alpha subcomplex subunit 5, mitochondrial [K03949]
108201756: NADH dehydrogenase [ubiquinone] 1 alpha subcomplex subunit 6 [K03950]
108226627: NADH dehydrogenase [ubiquinone] 1 alpha subcomplex subunit 8-B [K03952]
108205267: NADH dehydrogenase [ubiquinone] 1 alpha subcomplex subunit 9, mitochondrial [K03953]
108193553: acyl carrier protein 1, mitochondrial [K03955]
108206339: acyl carrier protein 2, mitochondrial [K03955]
108217708: acyl carrier protein 1, mitochondrial [K03955]
108210711: probable NADH dehydrogenase [ubiquinone] 1 alpha subcomplex subunit 12 [K11352]
108197077: NADH dehydrogenase [ubiquinone] 1 alpha subcomplex subunit 13-B [K11353]
108209708: NADH dehydrogenase [ubiquinone] 1 beta subcomplex subunit 7 [K03963]
108227189: NADH dehydrogenase [ubiquinone] 1 beta subcomplex subunit 9 [K03965]
108211280: NADH dehydrogenase [ubiquinone] 1 beta subcomplex subunit 10-B [K03966]
108216418: NADH dehydrogenase [ubiquinone] 1 beta subcomplex subunit 10-A [K03966]
108197979: external alternative NAD(P)H-ubiquinone oxidoreductase B2, mitochondrial [K03885; EC 1.6.5.9]
108209787: external alternative NAD(P)H-ubiquinone oxidoreductase B2, mitochondrial [K03885; EC 1.6.5.9]
108209810: internal alternative NAD(P)H-ubiquinone oxidoreductase A2, mitochondrial-like [K03885; EC 1.6.5.9]
108214168: internal alternative NAD(P)H-ubiquinone oxidoreductase A1, mitochondrial isoform X1 [K03885; EC 1.6.5.9]
108216498: external alternative NAD(P)H-ubiquinone oxidoreductase B2, mitochondrial [K03885; EC 1.6.5.9]
108220811: internal alternative NAD(P)H-ubiquinone oxidoreductase A2, mitochondrial [K03885; EC 1.6.5.9]
108224095: external alternative NAD(P)H-ubiquinone oxidoreductase B1, mitochondrial [K03885; EC 1.6.5.9]
108192781: cytochrome b-c1 complex subunit Rieske-4, mitochondrial [K00411; EC 7.1.1.8]
108217735: cytochrome b-c1 complex subunit Rieske-4, mitochondrial [K00411; EC 7.1.1.8]
cob (88614211): apocytochrome b [K00412]
108196597: cytochrome c1-2, heme protein, mitochondrial [K00413]
108214950: cytochrome c1-2, heme protein, mitochondrial [K00413]
108200547: cytochrome b-c1 complex subunit 6-1, mitochondrial-like [K00416]
108213799: cytochrome b-c1 complex subunit 6-1, mitochondrial-like [K00416]
108224522: cytochrome b-c1 complex subunit 6-1, mitochondrial-like [K00416]
108199277: cytochrome b-c1 complex subunit 7-2, mitochondrial-like [K00417]
108205315: cytochrome b-c1 complex subunit 7-1, mitochondrial-like [K00417]
108218633: cytochrome b-c1 complex subunit 7-1, mitochondrial-like [K00417]
108216599: cytochrome b-c1 complex subunit 9, mitochondrial [K00419]
108203062: protoheme IX farnesyltransferase, mitochondrial [K02257; EC 2.5.1.141]
135150732: cytochrome c oxidase subunit 3 [K02262]
cox3 (88614193): cytochrome oxidase subunit 3 [K02262]
135151250: cytochrome c oxidase subunit 1 [K02256; EC 7.1.1.9]
135151251: cytochrome c oxidase subunit 1 [K02256; EC 7.1.1.9]
135151267: cytochrome c oxidase subunit 1 [K02256; EC 7.1.1.9]
cox1 (88614210): cytochrome oxidase subunit 1 [K02256; EC 7.1.1.9]
cox2 (88614201): cytochrome oxidase subunit 2 [K02261]
108193409: cytochrome c oxidase subunit 5b-2, mitochondrial [K02265]
108193588: cytochrome c oxidase subunit 5b-2, mitochondrial [K02265]
108225059: cytochrome c oxidase subunit 5b-1, mitochondrial isoform X1 [K02265]
108193988: cytochrome c oxidase subunit 6a, mitochondrial [K02266]
108227073: cytochrome c oxidase subunit 6a, mitochondrial [K02266]
108192771: cytochrome c oxidase subunit 6b-1 [K02267]
108215205: cytochrome c oxidase subunit 6b-1 [K02267]
108216745: cytochrome c oxidase subunit 6b-2 [K02267]
108223319: cytochrome c oxidase subunit 6b-3 [K02267]
108193399: cytochrome c oxidase assembly protein COX11, mitochondrial [K02258]
108216187: cytochrome c oxidase assembly protein COX15 [K02259; EC 1.17.99.9]
108216088: cytochrome c oxidase copper chaperone 1 [K02260]
108222083: cytochrome c oxidase copper chaperone 1 [K02260]
108192943: cytochrome c [K08738]
108214914: cytochrome c-like [K08738]
108214977: cytochrome c-like [K08738]
108214978: cytochrome c [K08738]
135150688: ATP synthase subunit alpha, chloroplastic [K02111; EC 7.1.2.2, 7.2.2.1]
atpA (88614231): ATP synthase CF1 alpha subunit [K02111; EC 7.1.2.2, 7.2.2.1]
135150691: ATP synthase subunit beta, chloroplastic [K02112; EC 7.1.2.2, 7.2.2.1]
atpB (88614267): ATP synthase CF1 beta subunit [K02112; EC 7.1.2.2, 7.2.2.1]
108205208: ATP synthase gamma chain, chloroplastic [K02115]
108209775: ATP synthase gamma chain 2, chloroplastic-like [K02115]
108215536: ATP synthase delta chain, chloroplastic [K02113]
108220281: ATP synthase delta chain, chloroplastic [K02113]
atpE (88614266): ATP synthase CF1 epsilon subunit [K02114]
135150701: ATP synthase subunit a, chloroplastic [K02108]
atpI (88614234): ATP synthase CF0 [K02108]
108208416: ATP synthase subunit b', chloroplastic [K02109]
135150737: putative ATP synthase protein YMF19 [K02109]
135150738: putative ATP synthase protein YMF19 [K02109]
atp8 (88614218): ATP synthase subunit 8 [K02109]
atpF (88614232): ATP synthase CF0
atpH (88614233): ATP synthase CF0 [K02110]

Name of this pathway: Oxidative phosphorylation - Daucus carota (carrot)
KEGG pathway dcr00190
Class: Metabolism > Energy metabolism

[Modules complete in this genome]
NADH:ubiquinone oxidoreductase, mitochondria (M00142)
NADH dehydrogenase (ubiquinone) Fe-S protein/flavoprotein complex, mitochondria (M00143)
NAD(P)H:quinone oxidoreductase, chloroplasts and cyanobacteria (M00145)
Cytochrome bc1 complex respiratory unit (M00151)
F-type ATPase, prokaryotes and chloroplasts (M00157)
